# Nutrient uptake > metal homeostasis > copper > uptake transport > copper chaperone (CCH)

Organism: Selaginella moellendorffii
Source: MapMan bin assignment (PLAZA 5.0)

Genes assigned to this bin (2):
- SMO119G0011
- SMO164G0017

Identifier: 25.4.3.2.2
Parent bin: Nutrient uptake > metal homeostasis > copper > uptake transport
